DNA replication in Ligilactobacillus agilis DSM 20509

Class: Genetic information processing. Proteins placed by automatic annotation (unreviewed entries).

Member: ribonucleoside-diphosphate reductase (EC 1.17.4.1). Genes: FC14_GL000526 (A0A0R2AAC9), FC14_GL000527 (A0A0R2AJJ0)
  a 2'-deoxyribonucleoside 5'-diphosphate + [thioredoxin]-disulfide + H2O = a ribonucleoside 5'-diphosphate + [thioredoxin]-dithiol [RHEA:23252]
